Phaeobacter inhibens P24

Carbohydrate-active enzymes of this genome, by CAZy family (locus or protein name [GenBank protein]).
Taxonomy ID: 221822
Lineage: cellular organisms; Bacteria; Pseudomonadati; Pseudomonadota; Alphaproteobacteria; Rhodobacterales; Roseobacteraceae; Phaeobacter
Glycoside Hydrolases (GH) in 31 proteins; GlycosylTransferases (GT) in 55 proteins; Carbohydrate Esterases (CE) in 4 proteins; Carbohydrate-Binding Modules (CBM) in 4 proteins

GH1
  PhaeoP24_00796 (BglA) [AUQ89442.1]
GH3
  PhaeoP24_01138 [AUQ89770.1]
GH13
  PhaeoP24_00801 (AglA) [AUQ89447.1]
GH16
  PhaeoP24_03642 [AUQ92202.1]
GH18+CE4+GT2
  PhaeoP24_00141 [AUQ88797.1]
GH23
  PhaeoP24_04038 [AUQ92596.1]
  PhaeoP24_03874 [AUQ92432.1]
  PhaeoP24_00559 [AUQ89207.1]
  PhaeoP24_03869 [AUQ92427.1]
  PhaeoP24_02841 [AUQ91425.1]
  PhaeoP24_03991 [AUQ92549.1]
  PhaeoP24_01478 [AUQ90101.1]
  PhaeoP24_03996 [AUQ92554.1]
  PhaeoP24_04033 [AUQ92591.1]
  PhaeoP24_01881 [AUQ90498.1]
GH24
  PhaeoP24_00773 (Rrrd_1) [AUQ89419.1]
  PhaeoP24_02744 (Rrrd_2) [AUQ91334.1]
GH25
  PhaeoP24_02950 [AUQ91533.1]
GH36
  PhaeoP24_00681 (RafA) [AUQ89328.1]
GH42
  PhaeoP24_00675 (BgaB) [AUQ89322.1]
GH102
  PhaeoP24_03508 [AUQ92072.1]
GH103
  PhaeoP24_03164 [AUQ91741.1]
  PhaeoP24_03633 [AUQ92193.1]
  PhaeoP24_03705 [AUQ92265.1]
  PhaeoP24_03717 [AUQ92277.1]
  PhaeoP24_01314 [AUQ89941.1]
GH108
  PhaeoP24_01770 [AUQ90387.1]
GH186
  PhaeoP24_01295 (MdoG) [AUQ89922.1]
GH188
  PhaeoP24_01370 [AUQ89996.1]
GHnc
  PhaeoP24_03557 [AUQ92120.1]
  PhaeoP24_03317 [AUQ91885.1]
GT1
  PhaeoP24_00379 [AUQ89030.1]
  PhaeoP24_00375 [AUQ89026.1]
GT2
  PhaeoP24_04176 [AUQ92734.1]
  PhaeoP24_03645 [AUQ92205.1]
  PhaeoP24_00481 [AUQ89129.1]
  PhaeoP24_03650 [AUQ92210.1]
  PhaeoP24_00166 [AUQ88820.1]
  PhaeoP24_00607 [AUQ89255.1]
  PhaeoP24_03644 [AUQ92204.1]
  PhaeoP24_03649 [AUQ92209.1]
  PhaeoP24_00471 [AUQ89119.1]
  PhaeoP24_01717 [AUQ90336.1]
  PhaeoP24_01294 (MdoH) [AUQ89921.1]
  PhaeoP24_00480 [AUQ89128.1]
  PhaeoP24_02690 [AUQ91280.1]
  PhaeoP24_00476 [AUQ89124.1]
  PhaeoP24_04170 [AUQ92728.1]
  PhaeoP24_00449 [AUQ89097.1]
GT4
  PhaeoP24_04206 [AUQ92764.1]
  PhaeoP24_00377 (fragment) [AUQ89028.1]
  PhaeoP24_00470 [AUQ89118.1]
  PhaeoP24_01034 (LpcC) [AUQ89667.1]
  PhaeoP24_00378 (WcaL) [AUQ89029.1]
  PhaeoP24_04177 [AUQ92735.1]
GT11
  PhaeoP24_03292 [AUQ91860.1]
GT14
  PhaeoP24_02897 [AUQ91481.1]
  PhaeoP24_03581 [AUQ92144.1]
GT19
  PhaeoP24_01498 (LpxB) [AUQ90121.1]
GT25
  PhaeoP24_03287 [AUQ91855.1]
GT26
  PhaeoP24_00479 (fragment) [AUQ89127.1]
GT28
  PhaeoP24_00978 (MurG) [AUQ89611.1]
GT30
  PhaeoP24_03336 [AUQ91904.1]
  PhaeoP24_01035 (WaaA) [AUQ89668.1]
GT32+GTnc
  PhaeoP24_02261 [AUQ90864.1]
GT41
  PhaeoP24_01809 [AUQ90426.1]
  PhaeoP24_01614 [AUQ90236.1]
  PhaeoP24_03110 [AUQ91688.1]
GT51
  PhaeoP24_03598 [AUQ92159.1]
  PhaeoP24_02045 (Mrca_2) [AUQ90657.1]
  PhaeoP24_02028 (Mrca_1) [AUQ90640.1]
  PhaeoP24_02884 [AUQ91468.1]
  PhaeoP24_00082 [AUQ88738.1]
GT107+GT107
  PhaeoP24_00904 (KpsC) [AUQ89545.1]
GT119
  PhaeoP24_02555 (MrdB) [AUQ91148.1]
  PhaeoP24_00977 (FtsW) [AUQ89610.1]
GTnc
  PhaeoP24_02411 [AUQ91011.1]
  PhaeoP24_03580 [AUQ92143.1]
  PhaeoP24_02262 [AUQ90865.1]
  PhaeoP24_03795 [AUQ92354.1]
  PhaeoP24_01242 [AUQ89869.1]
  PhaeoP24_01113 [AUQ89746.1]
  PhaeoP24_03432 [AUQ91996.1]
  PhaeoP24_03651 (ExoL) [AUQ92211.1]
CE4
  PhaeoP24_00488 [AUQ89136.1]
CE9
  PhaeoP24_02694 (NagA) [AUQ91284.1]
CE11
  PhaeoP24_00987 (LpxC) [AUQ89620.1]
CBM50
  PhaeoP24_00030 [AUQ88692.1]
  PhaeoP24_00029 [AUQ88691.1]
  PhaeoP24_01948 [AUQ90562.1]
CBM50+CBM50
  PhaeoP24_01093 [AUQ89726.1]